Cell cycle organisation > mitosis and meiosis > sister chromatid separation > cohesin regulator complex > component SMC1/TTN8
Allium sativum, MapMan bin assignment (PLAZA 5.0)

Identifier: 13.3.4.1.1
Parent bin: Cell cycle organisation > mitosis and meiosis > sister chromatid separation > cohesin regulator complex

Genes assigned to this bin (1):
- Asa3G02668
